Pathway: Sphingolipid metabolism - Polyergus mexicanus
KEGG pathway pmec00600
Organism: Polyergus mexicanus (Eukaryotes > Animals > Insects > Hymenoptera)
Genes are placed on KEGG's reference pathway by orthology. The organism may not use every step.
Class: Metabolism > Lipid metabolism

[Sphingosine biosynthesis (module M00099, complete in this genome)]
(1) Palmitoyl-CoA => 3-Dehydrosphinganine. Palmitoyl-CoA + L-Serine <=> 3-Dehydrosphinganine + CoA + CO2 (R01281, EC 2.3.1.50). Catalysed by serine palmitoyltransferase: Spt-i (138936889), Lace (138942705).
(2) 3-Dehydrosphinganine => Sphinganine. Sphinganine + NADP+ <=> 3-Dehydrosphinganine + NADPH + H+ (R02978, EC 1.1.1.102). Catalysed by 3-dehydrosphinganine reductase: Kdsr (138939630).
(3) Sphinganine => Dihydroceramide. Acyl-CoA + Sphinganine <=> CoA + Dihydroceramide (R06517, EC 2.3.1.291). Catalysed by sphingoid base N-palmitoyltransferase: Schlank (138944736).
(4) Dihydroceramide => N-Acylsphingosine. Dihydroceramide + 2 Ferrocytochrome b5 + Oxygen + 2 H+ <=> N-Acylsphingosine + 2 Ferricytochrome b5 + 2 H2O (R06519, EC 1.14.19.17). Catalysed by sphingolipid 4-desaturase/C4-monooxygenase: Ifc (138938651).
(5) N-Acylsphingosine => Sphingosine. N-Acylsphingosine + H2O <=> Fatty acid + Sphingosine (R01494, EC 3.5.1.23). Catalysed by alkaline ceramidase: Bwa (138939857); neutral ceramidase: Cdase (138938497).

[Sphingosine degradation (module M00100, complete in this genome)]
(1) Sphingosine => Sphingosine 1-phosphate. Sphingosine + ATP <=> Sphingosine 1-phosphate + ADP (R01926, EC 2.7.1.91). Catalysed by sphingosine kinase: Sk2 (138932384).
(2) Sphingosine 1-phosphate => Ethanolamine phosphate. Sphingosine 1-phosphate <=> Ethanolamine phosphate + Hexadecenal (R06516, EC 4.1.2.27). Catalysed by sphinganine-1-phosphate aldolase: Sply (138942602).

[Further reactions]
N-Acylsphingosine => Glucosylceramide. UDP-glucose + N-Acylsphingosine <=> UDP + Glucosylceramide (R01497, EC 2.4.1.80). Catalysed by ceramide glucosyltransferase: Glct (138938484).
Dihydroceramide => Sphinganine. Dihydroceramide + H2O <=> Fatty acid + Sphinganine (R06518, EC 3.5.1.23). Catalysed by neutral ceramidase: Cdase.
Sphinganine => Sphinganine 1-phosphate. ATP + Sphinganine <=> ADP + Sphinganine 1-phosphate (R02976, EC 2.7.1.91). Catalysed by sphingosine kinase: Sk2.
Sphinganine 1-phosphate => Ethanolamine phosphate. Sphinganine 1-phosphate <=> Ethanolamine phosphate + Hexadecanal (R02464, EC 4.1.2.27). Catalysed by sphinganine-1-phosphate aldolase: Sply.
Sphinganine 1-phosphate => Sphinganine. Sphinganine 1-phosphate + H2O <=> Sphinganine + Orthophosphate (R06520, EC 3.1.3.4). Catalysed by phospholipid phosphatase: Wun (138933066), 138936212; sphingosine-1-phosphate phosphatase 1: 138940753.
Phytoceramide => Phytosphingosine. Phytoceramide + H2O <=> Fatty acid + Phytosphingosine (R06528, EC 3.5.1.23). Catalysed by neutral ceramidase: Cdase.
N-Acylsphingosine => Ceramide 1-phosphate. ATP + N-Acylsphingosine <=> ADP + Ceramide 1-phosphate (R01495, EC 2.7.1.138). Catalysed by ceramide kinase: Cerk (138937302).
Ceramide 1-phosphate => N-Acylsphingosine. Ceramide 1-phosphate + H2O <=> N-Acylsphingosine + Orthophosphate (R06522, EC 3.1.3.4). Catalysed by phospholipid phosphatase: Wun, 138936212; sphingosine-1-phosphate phosphatase 1: 138940753.
N-Acylsphingosine => Ceramide phosphoethanolamine. CDP-ethanolamine + N-Acylsphingosine <=> CMP + Ceramide phosphoethanolamine (R01503, EC 2.7.8.48). Catalysed by ceramide phosphoethanolamine synthase: 138938407.
Sphingomyelin => N-Acylsphingosine. Sphingomyelin + H2O <=> N-Acylsphingosine + Choline phosphate (R02541, EC 3.1.4.12). Catalysed by sphingomyelin phosphodiesterase: 138939381, 138939825; sphingomyelin phosphodiesterase 2: Nsmase (138937329); sphingomyelin phosphodiesterase 4: 138936247.
N-Acylsphingosine <=> Sphingomyelin. N-Acylsphingosine + Phosphatidylcholine <=> Sphingomyelin + 1,2-Diacyl-sn-glycerol (R08969, EC 2.7.8.27). Catalysed by sphingomyelin synthase / ceramide phosphoethanolamine synthase / phosphatidylethanolamine phospholipase C: 138944431.
N-Acylsphingosine => Ceramide phosphoethanolamine. Phosphatidylethanolamine + N-Acylsphingosine <=> Ceramide phosphoethanolamine + 1,2-Diacyl-sn-glycerol (R13541, EC 2.7.8.48). Catalysed by sphingomyelin synthase / ceramide phosphoethanolamine synthase / phosphatidylethanolamine phospholipase C: 138944431; ceramide phosphoethanolamine synthase / phosphatidylethanolamine phospholipase C: Smsr (138932561).
Sphingosine => N-Acylsphingosine. Acyl-CoA + Sphingosine <=> CoA + N-Acylsphingosine (R01496, EC 2.3.1.291). Catalysed by sphingoid base N-palmitoyltransferase: Schlank.
Glucosylceramide => N-Acylsphingosine. Glucosylceramide + H2O <=> D-Glucose + N-Acylsphingosine (R01498, EC 3.2.1.45). Catalysed by glucosylceramidase: 138937619, 138938022.
Lactosylceramide => Glucosylceramide. Lactosylceramide + H2O <=> Glucosylceramide + D-Galactose (R03355, EC 3.2.1.23). Catalysed by beta-galactosidase: 138936540.
Gangliotriaosylceramide-II3 sulfate => Lactosylceramide sulfate. Gangliotriaosylceramide-II3 sulfate + H2O <=> Lactosylceramide sulfate + N-Acetyl-D-galactosamine (R12963, EC 3.2.1.52). Catalysed by hexosaminidase: 138932499, Hexo1 (138937488).
Sphingosine 1-phosphate => Sphingosine. Sphingosine 1-phosphate + H2O <=> Sphingosine + Orthophosphate (R06521, EC 3.1.3.4). Catalysed by phospholipid phosphatase: Wun, 138936212; sphingosine-1-phosphate phosphatase 1: 138940753.
Globoside => alpha-D-Galactosyl-(1->4)-beta-D-galactosyl-(1->4)-beta-D-glucosyl-(1<->1)-ceramide. alpha-D-Galactosyl-(1->4)-beta-D-galactosyl-(1->4)-beta-D-glucosyl-(1<->1)-ceramide + N-Acetyl-D-galactosamine <=> Globoside + H2O (R04184, EC 3.2.1.52). Catalysed by hexosaminidase: 138932499, Hexo1.
D-Galactosyl-N-acetyl-D-galactosaminyl-(N-acetylneuraminyl)-D-galactosyl-D-glucosylceramide => N-Acetyl-D-galactosaminyl-(N-acetylneuraminyl)-D-galactosyl-D-glucosylceramide. D-Galactosyl-N-acetyl-D-galactosaminyl-(N-acetylneuraminyl)-D-galactosyl-D-glucosylceramide + H2O <=> N-Acetyl-D-galactosaminyl-(N-acetylneuraminyl)-D-galactosyl-D-glucosylceramide + D-Galactose (R04633, EC 3.2.1.23). Catalysed by beta-galactosidase: 138936540.
N-Acetyl-D-galactosaminyl-(N-acetylneuraminyl)-D-galactosyl-D-glucosylceramide => GM3. N-Acetyl-D-galactosaminyl-(N-acetylneuraminyl)-D-galactosyl-D-glucosylceramide + H2O <=> GM3 + N-Acetyl-D-galactosamine (R04586, EC 3.2.1.52). Catalysed by hexosaminidase: 138932499, Hexo1.
GA1 => GA2. GA1 + H2O <=> GA2 + D-Galactose (R05112, EC 3.2.1.23). Catalysed by beta-galactosidase: 138936540.
GA2 => Lactosylceramide. GA2 + H2O <=> Lactosylceramide + N-Acetyl-D-galactosamine (R03492, EC 3.2.1.52). Catalysed by hexosaminidase: 138932499, Hexo1.
D-Glucosylsphingosine => Sphingosine. D-Glucosylsphingosine + H2O <=> D-Glucose + Sphingosine (R13178, EC 3.2.1.45). Catalysed by glucosylceramidase: 138937619, 138938022.

[Other genes on the map]
Sap-r (138933072): (RefSeq) prosaposin [K12382]

[Modules complete in this genome]
Sphingosine biosynthesis (M00099)
Sphingosine degradation (M00100)
Ceramide biosynthesis (M00094)
